Organism: Medicago truncatula
Source: MapMan bin assignment (PLAZA 5.0)

Genes assigned to this bin (1):
- Medtr5g093830

MapMan bin: Protein modification > protein folding > nascent polypeptide chaperone (TF)
Identifier: 18.13.3
Parent bin: Protein modification > protein folding
